# Bacterial chemotaxis - Aquipseudomonas campi
KEGG pathway pcam02030
Organism: Aquipseudomonas campi (Prokaryotes > Bacteria > other Gammaproteobacteria > Aquipseudomonas)
Derived from the reference map by orthology, which does not show that the pathway is active here.
Class: Cellular Processes > Cell motility

Interactions and regulation (reference wiring, genes placed by orthology):
- Key: -> activation, -| inhibition, => induced expression, =| repressed expression, --- binding, -+- dissociation, ..> indirect effect, -/- lost interaction, ... state change.
- HNE05_15020 [cheA]/HNE05_01445 [cheA]/HNE05_06835 [cheA] -> HNE05_15025 [cheY]/HNE05_01435 [cheY]/HNE05_06825 [cheY]; HNE05_01470 [cheB]/HNE05_06840 [cheB]; HNE05_05495 [cheV]/HNE05_06560 [cheV] (phosphorylation)
- HNE05_01470 [cheB]/HNE05_06840 [cheB] -> HNE05_12680 [mcp] group (HNE05_12680 [mcp], HNE05_13175 [mcp], HNE05_13735 [mcp], HNE05_14895 [mcp], HNE05_20460 [mcp], HNE05_16085 [mcp], HNE05_16280 [mcp], HNE05_17470 [mcp], HNE05_17480 [mcp], HNE05_00545 [mcp], HNE05_01430 [mcp], HNE05_01450 [mcp], HNE05_02035 [mcp], HNE05_02775 [mcp], HNE05_03350 [mcp], HNE05_04760 [mcp], HNE05_04840 [mcp], HNE05_05185 [mcp], HNE05_06970 [mcp], HNE05_08925 [mcp]); HNE05_17455 [aer] group (HNE05_17455 [aer], HNE05_07120 [aer], HNE05_09155 [aer], HNE05_11290 [aer]) (demethylation, inhibition)
- HNE05_17455 [aer] group -> the complex of HNE05_01455 [cheW]/HNE05_06860 [cheW]/HNE05_06865 [cheW] + HNE05_15020 [cheA]/HNE05_01445 [cheA]/HNE05_06835 [cheA]
- HNE05_12680 [mcp] group -> the complex of HNE05_01455 [cheW]/HNE05_06860 [cheW]/HNE05_06865 [cheW] + HNE05_15020 [cheA]/HNE05_01445 [cheA]/HNE05_06835 [cheA]
- HNE05_15025 [cheY]/HNE05_01435 [cheY]/HNE05_06825 [cheY] ..> the complex of fliN + fliM + fliG
- the complex of fliN + fliM + fliG ..> the complex of motA/HNE05_06845 [motA] + motB/motD
- HNE05_01465 [cheD] -> HNE05_12680 [mcp] group; HNE05_17455 [aer] group
- HNE05_01460 [cheR]/HNE05_06565 [cheR] -> HNE05_12680 [mcp] group; HNE05_17455 [aer] group (methylation, inhibition)
- HNE05_06830 [cheZ] -| HNE05_15025 [cheY]/HNE05_01435 [cheY]/HNE05_06825 [cheY] (dephosphorylation)
- fliN -| HNE05_15025 [cheY]/HNE05_01435 [cheY]/HNE05_06825 [cheY] (dephosphorylation)
- D-Ribose -> HNE05_01840 [rbsB]
- Dipeptide -> HNE05_18780 [dppA]/HNE05_01600 [dppA]/HNE05_01605 [dppA]

Genes:
- HNE05_12680: methyl-accepting chemotaxis protein [K03406]
- HNE05_13175: methyl-accepting chemotaxis protein [K03406]
- HNE05_13735: methyl-accepting chemotaxis protein [K03406]
- HNE05_14895: PAS domain-containing methyl-accepting chemotaxis protein [K03406]
- HNE05_20460: hypothetical protein [K03406]
- HNE05_16085: methyl-accepting chemotaxis protein [K03406]
- HNE05_16280: methyl-accepting chemotaxis protein [K03406]
- HNE05_17470: methyl-accepting chemotaxis protein [K03406]
- HNE05_17480: methyl-accepting chemotaxis protein [K03406]
- HNE05_00545: methyl-accepting chemotaxis protein [K03406]
- HNE05_01430: hypothetical protein [K03406]
- HNE05_01450: MCP four helix bundle domain-containing protein [K03406]
- HNE05_02035: methyl-accepting chemotaxis protein [K03406]
- HNE05_02775: methyl-accepting chemotaxis protein [K03406]
- HNE05_03350: methyl-accepting chemotaxis protein [K03406]
- HNE05_04760: chemotaxis protein [K03406]
- HNE05_04840: methyl-accepting chemotaxis protein [K03406]
- HNE05_05185: methyl-accepting chemotaxis protein [K03406]
- HNE05_06970: methyl-accepting chemotaxis protein [K03406]
- HNE05_08925: methyl-accepting chemotaxis protein [K03406]
- HNE05_17455: methyl-accepting chemotaxis protein [K03776]
- HNE05_07120: methyl-accepting chemotaxis protein [K03776]
- HNE05_09155: methyl-accepting chemotaxis protein [K03776]
- HNE05_11290: methyl-accepting chemotaxis protein [K03776]
- HNE05_01840: substrate-binding domain-containing protein [K10439]
- HNE05_18780: ABC transporter substrate-binding protein [K12368]
- HNE05_01600: ABC transporter substrate-binding protein [K12368]
- HNE05_01605: ABC transporter substrate-binding protein [K12368]
- HNE05_15020: GAF domain-containing protein [K03407; EC 2.7.13.3]
- HNE05_01445: chemotaxis protein CheA [K03407; EC 2.7.13.3]
- HNE05_06835: chemotaxis protein CheA [K03407; EC 2.7.13.3]
- HNE05_01455: chemotaxis protein CheW [K03408]
- HNE05_06860: chemotaxis protein CheW [K03408]
- HNE05_06865: chemotaxis protein CheW [K03408]
- HNE05_15025: response regulator [K03413]
- HNE05_01435: response regulator [K03413]
- HNE05_06825: chemotaxis response regulator CheY [K03413]
- HNE05_06830: protein phosphatase CheZ [K03414]
- HNE05_01470: chemotaxis response regulator protein-glutamate methylesterase [K03412; EC 3.1.1.61, 3.5.1.44]
- HNE05_06840: chemotaxis response regulator protein-glutamate methylesterase [K03412; EC 3.1.1.61, 3.5.1.44]
- HNE05_05495: chemotaxis protein CheV [K03415]
- HNE05_06560: chemotaxis protein CheV [K03415]
- HNE05_01465: chemotaxis protein CheD [K03411; EC 3.5.1.44]
- HNE05_01460: methyltransferase domain-containing protein [K00575; EC 2.1.1.80]
- HNE05_06565: protein-glutamate O-methyltransferase CheR [K00575; EC 2.1.1.80]
- fliG (HNE05_06720): flagellar motor switch protein FliG [K02410]
- fliM (HNE05_06765): flagellar motor switch protein FliM [K02416]
- fliN (HNE05_06770): flagellar motor switch protein FliN [K02417]
- motA (HNE05_15255): flagellar motor stator protein MotA [K02556]
- HNE05_06845: flagellar motor protein [K02556]
- motB (HNE05_15250): flagellar motor protein MotB [K02557]
- motD (HNE05_06850): flagellar motor protein MotD [K02557]
